Threonine biosynthesis in Paraglaciecola psychrophila 170

Genome GCF_000347635.1 (Gammaproteobacteria); 3 of 3 orthologous groups present.

- ThrB, Homoserine kinase (COG0083; EC 2.7.1.39): C427_RS02930 (WP_007636333.1, 331 aa)
  L-homoserine + ATP = O-phospho-L-homoserine + ADP + H(+)
- SrkA, Homoserine kinase (COG2334; EC 2.7.1.39): C427_RS02995 (WP_007636354.1, 321 aa)
  L-homoserine + ATP = O-phospho-L-homoserine + ADP + H(+)
- ThrC, Threonine synthase (COG0498; EC 4.2.3.1): C427_RS02935 (WP_007636335.1, 427 aa)
  O-phospho-L-homoserine + H2O = L-threonine + phosphate
